A KEGG organism pathway
Organism: Prionailurus viverrinus (fishing cat) (Eukaryotes > Animals > Mammals > Carnivora)
The steps and any description are KEGG's general ones. This genome's genes are matched to them by orthology.

[Interactions and regulation (reference wiring, genes placed by orthology)]
- PTPN1 group (PTPN1, PTPN11, PTPRF, 125174008 [PTPN11]) inhibits INSR.
- PTPN1 group inhibits IRS1 by dephosphorylation.
- INSR activates IRS1 by phosphorylation.
- IRS1 activates PIK3CD group (PIK3CD, PIK3CB, PIK3CA, PIK3R2, PIK3R1, PIK3R3).
- PIK3CD group activates PRKCZ.
- INS indirectly activates RPS6KA3 group (RPS6KA3, RPS6KA6, RPS6KA2, RPS6KA1).
- INS activates INSR.
- RPS6KA3 group activates PPP1CA group (PPP1CA, PPP1CC, PPP1CB, PPP1R3C, PPP1R3A, PPP1R3D, PPP1R3B, PPP1R3E) by phosphorylation.
- PPP1CA group activates GYS1/GYS2 by dephosphorylation.
- GYS1/GYS2 activates Starch.
- PRKCB inhibits INSR by phosphorylation.
- MTOR activates RPS6KB2/RPS6KB1 by phosphorylation.
- RPS6KB2/RPS6KB1 inhibits IRS1 by phosphorylation.
- GSK3B inhibits GYS1/GYS2 by phosphorylation.
- TRIB3 inhibits AKT2/AKT3/AKT1.
- PRKAA1 group (PRKAA1, PRKAA2, PRKAB1, PRKAB2, PRKAG2, PRKAG1, PRKAG3) inhibits ACACB by phosphorylation.
- Malonyl-CoA inhibits CPT1B.
- N-Acylsphingosine activates PRKCQ/PRKCB/PRKCD and PTPA.
- PRKCQ/PRKCB/PRKCD inhibits IRS1 by phosphorylation.
- PTPA inhibits AKT2/AKT3/AKT1 by dephosphorylation.
- INS indirectly activates NR1H3/NR1H2 and SREBF1.
- INSR activates IRS2 by phosphorylation.
- IRS1 activates PIK3CD group.
- IRS2 activates PIK3CD group.
- NR1H3/NR1H2 indirectly activates SREBF1.
- SREBF1 induces expression of ACACB.
- PPP1CA group indirectly inhibits PYGM/PYGB/PYGL by dephosphorylation.
- PYGM/PYGB/PYGL indirectly activates D-Glucose.
- D-Fructose acts indirectly on PPARGC1B.
- D-Fructose indirectly activates MLXIP/MLXIPL/MLX.
- PPARGC1B activates SREBF1 and MLXIP/MLXIPL/MLX.
- MLXIP/MLXIPL/MLX induces expression of ACACB.
- D-Glucose acts indirectly on PTPA.
- PTPA activates MLXIP/MLXIPL/MLX by dephosphorylation.
- PPARGC1A activates PPARA.
- PPARA activates TRIB3.
- FOXO1 induces expression of PCK1/PCK2 and G6PC3/G6PC1/G6PC2.
- G6PC3/G6PC1/G6PC2 indirectly activates D-Glucose.
- PCK1/PCK2 indirectly activates D-Glucose.
- Malonyl-CoA inhibits CPT1A.
- Diacylglycerol activates PRKCE and IKBKB.
- PRKCE activates MAPK8/MAPK10/MAPK9.
- PRKCE inhibits INSR by phosphorylation.
- MAPK8/MAPK10/MAPK9 inhibits IRS2 by phosphorylation.
- INSR activates OGT by phosphorylation.
- IRS1 activates PIK3CD group by phosphorylation.
- PIK3CD group activates Phosphatidylinositol-3,4,5-trisphosphate.
- Phosphatidylinositol-3,4,5-trisphosphate activates PDPK1.
- PDPK1 activates AKT2/AKT3/AKT1 by phosphorylation.
- AKT2/AKT3/AKT1 activates NOS3 by phosphorylation.
- AKT2/AKT3/AKT1 inhibits GSK3B and FOXO1 by phosphorylation.
- NOS3 activates Nitric oxide.
- GYS1/GYS2 glycosylates OGT.
- GYS1/GYS2 activates (Gal)3 (GlcNAc)4 (Man)3.
- OGT inhibits IRS1, PIK3CD group, PDPK1 and AKT2/AKT3/AKT1 by glycosylation.
- OGT glycosylates NOS3, GSK3B, NR1H3/NR1H2 and MLXIP/MLXIPL/MLX.
- PTEN inhibits Phosphatidylinositol-3,4,5-trisphosphate by dephosphorylation.
- OGA indirectly inhibits OGT.
- IL6 indirectly activates STAT3.
- STAT3 induces expression of SOCS3.
- SOCS3 indirectly inhibits IRS1.
- Nitric oxide inhibits IRS1.
- TNF activates TNFRSF1A.
- TNFRSF1A indirectly activates MAPK8/MAPK10/MAPK9 and IKBKB.
- IKBKB phosphorylates NFKBIA.
- IKBKB inhibits IRS1 by phosphorylation.
- NFKBIA dissociates from NFKB1/RELA.
- NFKB1/RELA indirectly activates NOS3.
- NFKB1/RELA induces expression of IL6 and TNF.
- NOS3 indirectly activates Nitric oxide.
- MAPK8/MAPK10/MAPK9 inhibits IRS1 by phosphorylation.
- SOCS3 acts indirectly on SREBF1.
- SOCS3 inhibits IRS1 and IRS2.
- SREBF1 indirectly inhibits IRS2.
- IKBKB inhibits IRS2 by phosphorylation.
- OGT glycosylates CRTC2 and FOXO1.
- CRTC2 activates CREB1 group (CREB1, CREB3L1, CREB3L2, CREB3, CREB3L4, CREB3L3, CREB5).
- CREB1 group indirectly activates PPARGC1A.
- PPARGC1A activates OGT.

[Genes]
- PYGM (125147098): glycogen phosphorylase [K00688; EC 2.4.1.1]
- PYGB (125161836): glycogen phosphorylase [K00688; EC 2.4.1.1]
- PYGL (125167706): glycogen phosphorylase [K00688; EC 2.4.1.1]
- GYS1 (125153000): glycogen [starch] synthase, muscle [K00693; EC 2.4.1.11]
- GYS2 (125170279): glycogen [starch] synthase, liver isoform X1 [K00693; EC 2.4.1.11]
- GFPT1 (125162064): glutamine--fructose-6-phosphate aminotransferase [isomerizing] 1 isoform X1 [K00820; EC 2.6.1.16]
- GFPT2 (125170782): glutamine--fructose-6-phosphate aminotransferase [isomerizing] 2 [K00820; EC 2.6.1.16]
- PIK3CD (125172980): phosphatidylinositol 4,5-bisphosphate 3-kinase catalytic subunit delta isoform isoform X1 [K00922; EC 2.7.1.153]
- PIK3CB (125174838): phosphatidylinositol 4,5-bisphosphate 3-kinase catalytic subunit beta isoform [K00922; EC 2.7.1.153]
- PIK3CA (125175184): phosphatidylinositol 4,5-bisphosphate 3-kinase catalytic subunit alpha isoform [K00922; EC 2.7.1.153]
- G6PC3 (125158417): glucose-6-phosphatase 3 isoform X1 [K01084; EC 3.1.3.9]
- G6PC1 (125158544): glucose-6-phosphatase catalytic subunit 1 isoform X1 [K01084; EC 3.1.3.9]
- G6PC2 (125173828): glucose-6-phosphatase 2 [K01084; EC 3.1.3.9]
- PTEN (125147837): phosphatidylinositol 3,4,5-trisphosphate 3-phosphatase and dual-specificity protein phosphatase PTEN isoform X1 [K01110; EC 3.1.3.16, 3.1.3.48, 3.1.3.67]
- PCK1 (125162375): phosphoenolpyruvate carboxykinase, cytosolic [GTP] [K01596; EC 4.1.1.32]
- PCK2 (125167656): phosphoenolpyruvate carboxykinase [GTP], mitochondrial isoform X1 [K01596; EC 4.1.1.32]
- ACACB (125149329): acetyl-CoA carboxylase 2 isoform X1 [K01946; EC 6.4.1.2, 6.3.4.14, 2.1.3.15]
- NFKB1 (125163593): nuclear factor NF-kappa-B p105 subunit isoform X1 [K02580]
- PIK3R2 (125150373): phosphatidylinositol 3-kinase regulatory subunit beta [K02649]
- PIK3R1 (125161995): phosphatidylinositol 3-kinase regulatory subunit alpha isoform X1 [K02649]
- PIK3R3 (125172124): phosphatidylinositol 3-kinase regulatory subunit gamma isoform X1 [K02649]
- GSK3B (125174815): glycogen synthase kinase-3 beta isoform X1 [K03083; EC 2.7.11.26]
- TNF (125165327): tumor necrosis factor [K03156]
- TNFRSF1A (125170769): tumor necrosis factor receptor superfamily member 1A [K03158]
- RPS6KA3 (125157222): ribosomal protein S6 kinase alpha-3 isoform X1 [K04373; EC 2.7.11.1]
- RPS6KA6 (125157309): ribosomal protein S6 kinase alpha-6 [K04373; EC 2.7.11.1]
- RPS6KA2 (125166026): ribosomal protein S6 kinase alpha-2 isoform X1 [K04373; EC 2.7.11.1]
- RPS6KA1 (125172734): ribosomal protein S6 kinase alpha-1 isoform X1 [K04373; EC 2.7.11.1]
- MAPK8 (125148372): mitogen-activated protein kinase 8 isoform X1 [K04440; EC 2.7.11.24]
- MAPK10 (125164491): mitogen-activated protein kinase 10 isoform X1 [K04440; EC 2.7.11.24]
- MAPK9 (125167460): mitogen-activated protein kinase 9 isoform X1 [K04440; EC 2.7.11.24]
- AKT2 (125152911): RAC-beta serine/threonine-protein kinase isoform X1 [K04456; EC 2.7.11.1]
- AKT3 (125155304): RAC-gamma serine/threonine-protein kinase isoform X1 [K04456; EC 2.7.11.1]
- AKT1 (125167750): RAC-alpha serine/threonine-protein kinase [K04456; EC 2.7.11.1]
- INS (125146894): insulin [K04526]
- INSR (125149652): insulin receptor isoform X1 [K04527; EC 2.7.10.1]
- RPS6KB2 (125147134): ribosomal protein S6 kinase beta-2 isoform X1 [K04688; EC 2.7.11.1]
- RPS6KB1 (125151143): ribosomal protein S6 kinase beta-1 isoform X1 [K04688; EC 2.7.11.1]
- STAT3 (125158440): signal transducer and activator of transcription 3 isoform X1 [K04692]
- SOCS3 (125152024): suppressor of cytokine signaling 3 [K04696]
- NFKBIA (125168989): NF-kappa-B inhibitor alpha [K04734]
- RELA (125176511): transcription factor p65 [K04735]
- IL6 (125152182): interleukin-6 isoform X1 [K05405]
- PTPRF (125172703): receptor-type tyrosine-protein phosphatase F isoform X1 [K05695; EC 3.1.3.48]
- PTPN1 (125162152): tyrosine-protein phosphatase non-receptor type 1 isoform X1 [K05696; EC 3.1.3.48]
- CREB1 (125173452): cyclic AMP-responsive element-binding protein 1 isoform X1 [K05870]
- PRKCD (125160334): protein kinase C delta type [K06068; EC 2.7.11.13]
- CD36 (125160701): platelet glycoprotein 4 [K06259]
- PPP1CA (125147138): serine/threonine-protein phosphatase PP1-alpha catalytic subunit [K06269; EC 3.1.3.16]
- PPP1CC (125149178): serine/threonine-protein phosphatase PP1-gamma catalytic subunit [K06269; EC 3.1.3.16]
- PPP1CB (125161644): serine/threonine-protein phosphatase PP1-beta catalytic subunit [K06269; EC 3.1.3.16]
- PDPK1 (125153912): 3-phosphoinositide-dependent protein kinase 1 isoform X1 [K06276; EC 2.7.11.1]
- IRS2 (125171008): insulin receptor substrate 2 [K07187]
- PPP1R3C (125148444): protein phosphatase 1 regulatory subunit 3A/B/C/D/E [K07189]
- PPP1R3A (125153810): protein phosphatase 1 regulatory subunit 3A/B/C/D/E [K07189]
- PPP1R3D (125161904): protein phosphatase 1 regulatory subunit 3A/B/C/D/E [K07189]
- PPP1R3B (125163789): protein phosphatase 1 regulatory subunit 3A/B/C/D/E [K07189]
- PPP1R3E (125167925): protein phosphatase 1 regulatory subunit 3A/B/C/D/E [K07189]
- SLC2A4 (125152069): solute carrier family 2, facilitated glucose transporter member 4 [K07191]
- SREBF1 (125152075): sterol regulatory element-binding protein 1 isoform X1 [K07197]
- PRKAA1 (125146632): 5'-AMP-activated protein kinase catalytic subunit alpha-1 isoform X1 [K07198; EC 2.7.11.31]
- PRKAA2 (125172525): 5'-AMP-activated protein kinase catalytic subunit alpha-2 isoform X1 [K07198; EC 2.7.11.31]
- PRKAB1 (125148621): 5'-AMP-activated protein kinase, regulatory beta subunit [K07199]
- PRKAB2 (125171825): 5'-AMP-activated protein kinase, regulatory beta subunit [K07199]
- PRKAG2 (125160390): 5'-AMP-activated protein kinase, regulatory gamma subunit [K07200]
- PRKAG1 (125169645): 5'-AMP-activated protein kinase, regulatory gamma subunit [K07200]
- PRKAG3 (125172876): 5'-AMP-activated protein kinase, regulatory gamma subunit [K07200]
- FOXO1 (125170819): forkhead box protein O1 [K07201]
- PPARGC1A (125163253): alpha peroxisome proliferator-activated receptor gamma coactivator 1-alpha [K07202]
- MTOR (125172574): serine/threonine-protein kinase mTOR isoform X1 [K07203; EC 2.7.11.1]
- IKBKB (125163712): inhibitor of nuclear factor kappa-B kinase subunit beta isoform X1 [K07209; EC 2.7.11.10]
- PTPN11 (125149114): tyrosine-protein phosphatase non-receptor type 11 [K07293; EC 3.1.3.48]
- 125174008: tyrosine-protein phosphatase non-receptor type 11 [K07293; EC 3.1.3.48]
- PPARA (125170324): peroxisome proliferator-activated receptor alpha isoform X1 [K07294]
- SLC2A1 (125173598): solute carrier family 2, facilitated glucose transporter member 1 [K07299]
- SLC2A2 (125175219): solute carrier family 2, facilitated glucose transporter member 2 isoform X1 [K07593]
- NR1H2 (125153456): oxysterols receptor LXR-beta isoform X1 [K08535]
- NR1H3 (125176369): oxysterols receptor LXR-alpha [K08536]
- SLC27A4 (125150260): long-chain fatty acid transport protein 4 [K08745; EC 6.2.1.-]
- SLC27A1 (125160218): long-chain fatty acid transport protein 1 isoform X1 [K08745; EC 6.2.1.-]
- SLC27A2 (125168204): long-chain fatty acid transport protein 2 [K08746; EC 6.2.1.-, 6.2.1.3]
- SLC27A5 (125152405): long-chain fatty acid transport protein 5 [K08748; EC 6.2.1.7]
- SLC27A6 (125173091): long-chain fatty acid transport protein 6 [K08749]
- CPT1A (125176177): carnitine O-palmitoyltransferase 1, liver isoform [K08765; EC 2.3.1.21]
- SLC27A3 (125155099): LOW QUALITY PROTEIN: long-chain fatty acid transport protein 3 [K08772; EC 6.2.1.-]
- CREB5 (125161255): cyclic AMP-responsive element-binding protein 5 isoform X1 [K09047]
- CREB3L1 (125146741): cyclic AMP-responsive element-binding protein 3-like protein 1 [K09048]
- CREB3L2 (125148303): cyclic AMP-responsive element-binding protein 3-like protein 2 isoform X1 [K09048]
- CREB3 (125150367): cyclic AMP-responsive element-binding protein 3 [K09048]
- CREB3L4 (125155795): cyclic AMP-responsive element-binding protein 3-like protein 4 [K09048]
- CREB3L3 (125160384): cyclic AMP-responsive element-binding protein 3-like protein 3 isoform X1 [K09048]
- MLXIP (125148722): MLX-interacting protein [K09113]
- MLXIPL (125154346): carbohydrate-responsive element-binding protein isoform X1 [K09113]
- MLX (125158426): max-like protein X isoform X1 [K09113]
- OGT (125157138): UDP-N-acetylglucosamine--peptide N-acetylglucosaminyltransferase 110 kDa subunit isoform X1 [K09667; EC 2.4.1.255]
- AGT (125148153): angiotensinogen [K09821]
- NOS3 (125154173): nitric oxide synthase, endothelial isoform X1 [K13242; EC 1.14.13.39]
- OGA (125147724): protein O-GlcNAcase / histone acetyltransferase [K15719; EC 3.2.1.169, 2.3.1.48]
- IRS1 (125172805): insulin receptor substrate 1 [K16172]
- CRTC2 (125155793): CREB-regulated transcription coactivator 2 isoform X1 [K16333]
- PTPA (125149945): serine/threonine-protein phosphatase 2A activator [K17605]
- TBC1D4 (125168913): TBC1 domain family member 4 [K17902]
- PPARGC1B (125172144): peroxisome proliferator-activated receptor gamma coactivator 1-beta [K17962]
- PRKCE (125162095): protein kinase C epsilon type isoform X1 [K18050; EC 2.7.11.13]
- PRKCQ (125170884): protein kinase C theta type [K18052; EC 2.7.11.13]
- PRKCZ (125172978): protein kinase C zeta type [K18952; EC 2.7.11.13]
- TRIB3 (125162236): tribbles homolog 3 [K19518]
- CPT1B (125170236): carnitine O-palmitoyltransferase 1, muscle isoform [K19523; EC 2.3.1.21]
- PRKCB (125154310): protein kinase C beta type isoform X1 [K19662; EC 2.7.11.13]

Name of this pathway: Insulin resistance - Prionailurus viverrinus (fishing cat)
KEGG pathway pviv04931
Class: Human Diseases > Endocrine and metabolic disease
